MapMan bin: Vesicle trafficking > endocytic trafficking > ESCRT-mediated sorting > ESCRT-II complex > component VPS36
Species: Allium sativum
Database: MapMan bin assignment (PLAZA 5.0)
Identifier: 22.4.1.2.3
Parent bin: Vesicle trafficking > endocytic trafficking > ESCRT-mediated sorting > ESCRT-II complex

Genes assigned to this bin (4):
- Asa3G05049
- Asa3G05048
- Asa3G01486
- Asa5G02748
